Upstream protein: ENSA
Organism: Homo sapiens
Modification: phosphorylation
Evidence: text mining, prediction, high-throughput screens or automatic expansion of pathway diagrams; not curated as such by hand; the effect may be indirect
Protein name: Alpha-endosulfine

Proteins and sites reported downstream:
- ARPP19: Ser104 [REACH; PMID 32085646]
- ENSA: Ser109 [REACH; PMID 32085646]